FAD biosynthesis in Shewanella bicestrii

Class: Cofactor biosynthesis. Proteins placed by automatic annotation (unreviewed entries).

Sub-pathway: FAD from FMN
Step 1 of 1: FAD synthase (EC 2.7.7.2); riboflavin kinase (EC 2.7.1.26). Genes: ribF (CF168_05155, A0A220UJI9)
  FMN + ATP + H(+) = FAD + diphosphate [RHEA:17237]
  riboflavin + ATP = FMN + ADP + H(+) [RHEA:14357]
